# Pentose and glucuronate interconversions - Zoogloeaceae bacteirum Par-f-2
KEGG pathway zpa00040
Organism: Zoogloeaceae bacteirum Par-f-2 (Prokaryotes > Bacteria > Betaproteobacteria > unclassified Zoogloeaceae)
Derived from the reference map by orthology, which does not show that the pathway is active here.
Class: Metabolism > Carbohydrate metabolism

## Reactions
  UDP-glucose <=> UDP-glucuronate. UDP-glucose + H2O + 2 NAD+ <=> UDP-glucuronate + 2 NADH + 2 H+ (R00286, EC 1.1.1.22). Catalysed by UDPglucose 6-dehydrogenase: C3497_12840.
  D-Glucose 1-phosphate => UDP-glucose. UTP + D-Glucose 1-phosphate <=> Diphosphate + UDP-glucose (R00289, EC 2.7.7.9). Catalysed by UTP--glucose-1-phosphate uridylyltransferase: galU (C3497_06790).
  D-Ribulose 5-phosphate <=> D-Xylulose 5-phosphate (R01529, EC 5.1.3.1). Catalysed by ribulose-phosphate 3-epimerase: C3497_11305.
  D-Ribulose 1-phosphate <=> Glycerone phosphate + Glycolaldehyde (R12696, EC 4.1.2.17). Catalysed by L-fuculose-phosphate aldolase: C3497_12945.
